XMP biosynthesis via de novo pathway in Conidiobolus coronatus NRRL 28638

Class: Purine metabolism. Proteins placed by automatic annotation (unreviewed entries).

Sub-pathway: XMP from IMP
Step 1 of 1: IMP dehydrogenase (EC 1.1.1.205). Genes: CONCODRAFT_77346 (A0A137PEQ7)
  IMP + NAD(+) + H2O = XMP + NADH + H(+) [RHEA:11708]
